Molybdopterin biosynthesis in Corynebacterium tuberculostearicum

Class: Cofactor biosynthesis. Proteins placed by automatic annotation (unreviewed entries).

Member: molybdopterin molybdotransferase (EC 2.10.1.1). Genes: JDP02_08530 (A0A7Y9ZXI5), JDP02_00630 (A0A8I1HRT8), JDP02_08130 (A0A8I1HS25)
  adenylyl-molybdopterin + molybdate = Mo-molybdopterin + AMP + H(+) [RHEA:35047]
Member: GTP 3',8-cyclase (EC 4.1.99.22). Genes: moaA (JDP02_00635, A0A8I1LA93)
  GTP + AH2 + S-adenosyl-L-methionine = (8S)-3',8-cyclo-7,8-dihydroguanosine 5'-triphosphate + 5'-deoxyadenosine + L-methionine + A + H(+) [RHEA:49576]
Member: cyclic pyranopterin monophosphate synthase (EC 4.6.1.17). Genes: moaC (JDP02_00625, A0A7U0CEP6)
  (8S)-3',8-cyclo-7,8-dihydroguanosine 5'-triphosphate = cyclic pyranopterin phosphate + diphosphate [RHEA:49580]
